Guanine degradation in Nocardiopsis flavescens

Class: Purine metabolism. Proteins placed by automatic annotation (unreviewed entries).

Sub-pathway: xanthine from guanine
Step 1 of 1: guanine deaminase (EC 3.5.4.3). Genes: SAMN05421803_101822 (A0A1M6CU77)
  guanine + H2O + H(+) = xanthine + NH4(+) [RHEA:14665]
